EMBL GEMs Saccharothrix espanaensis DSM 44229 type strain DSM 44229: Cofactor and Prosthetic Group Biosynthesis
Organism: Saccharothrix espanaensis DSM 44229 type strain DSM 44229
134 reactions and 131 genes.
The model file names no subsystems; reactions are grouped by the subsystem or pathway that their identifiers have in BiGG, VMH, KEGG or MetaCyc, so a group may be only a fragment of its pathway.

1. 4-amino-4-deoxychorismate synthase (ADCS), EC 2.6.1.85
   Chorismate + L-Glutamine => 4-amino-4-deoxychorismate + L-Glutamate  (cytosol)

2. 4-aminobenzoate synthase (ADCL), EC 4.1.3.38
   4-amino-4-deoxychorismate => 4-Aminobenzoate + H+ + Pyruvate  (cytosol)
   Genes: WP_015105532.1

3. Dihydropteroate synthase (DHPS2), EC 2.5.1.15
   4-Aminobenzoate + 6-hydroxymethyl-dihydropterin pyrophosphate => Dihydropteroate + Diphosphate  (cytosol)
   Genes: WP_015097797.1 or WP_015098306.1

4. Dihydrofolate synthase (DHFS), EC 6.3.2.17
   ATP + Dihydropteroate + L-Glutamate => ADP + 7,8-Dihydrofolate + H+ + Phosphate  (cytosol)
   Genes: WP_015098833.1

5. Dihydrofolate reductase (DHFR), EC 1.5.1.3
   7,8-Dihydrofolate + H+ + NADPH <=> NADP+ + 5,6,7,8-Tetrahydrofolate  (cytosol)

6. 1-deoxy-D-xylulose 5-phosphate synthase (DXPS), EC 2.2.1.7
   Glyceraldehyde 3-phosphate + H+ + Pyruvate => CO2 + 1-deoxy-D-xylulose 5-phosphate  (cytosol)
   Genes: WP_015099248.1 or WP_015103446.1

7. 1-deoxy-D-xylulose reductoisomerase (DXPRIi), EC 1.1.1.267
   1-deoxy-D-xylulose 5-phosphate + H+ + NADPH => 2-C-methyl-D-erythritol 4-phosphate + NADP+  (cytosol)
   Genes: WP_015104410.1

8. 2-C-methyl-D-erythritol 4-phosphate cytidylyltransferase (MEPCT), EC 2.7.7.60
   2-C-methyl-D-erythritol 4-phosphate + CTP + H+ => 4-(cytidine 5'-diphospho)-2-C-methyl-D-erythritol + Diphosphate  (cytosol)
   Genes: WP_015097851.1

9. 4-(cytidine 5'-diphospho)-2-C-methyl-D-erythritol kinase (CDPMEK), EC 2.7.1.148
   4-(cytidine 5'-diphospho)-2-C-methyl-D-erythritol + ATP => 2-phospho-4-(cytidine 5'-diphospho)-2-C-methyl-D-erythritol + ADP + H+  (cytosol)
   Genes: WP_015098147.1

10. 2-C-methyl-D-erythritol 2,4-cyclodiphosphate synthase (MECDPS), EC 4.6.1.12
   2-phospho-4-(cytidine 5'-diphospho)-2-C-methyl-D-erythritol => 2-C-methyl-D-erythritol 2,4-cyclodiphosphate + CMP  (cytosol)
   Genes: WP_015097850.1

11. 2C-methyl-D-erythritol 2,4 cyclodiphosphate dehydratase (MECDPDH2)
   2-C-methyl-D-erythritol 2,4-cyclodiphosphate + NADH => 1-hydroxy-2-methyl-2-(E)-butenyl 4-diphosphate + H2O + NAD+  (cytosol)
   Genes: WP_015103447.1 or WP_015104408.1

12. 1-hydroxy-2-methyl-2-(E)-butenyl 4-diphosphate reductase (dmpp) (DMPPS), EC 1.17.1.2
   H+ + 1-hydroxy-2-methyl-2-(E)-butenyl 4-diphosphate + NADH => Dimethylallyl diphosphate + H2O + NAD+  (cytosol)
   Genes: WP_015098257.1 or WP_015103445.1 or WP_015104037.1

13. Dimethylallyltranstransferase (DMATT), EC 2.5.1.1
   Dimethylallyl diphosphate + Isopentenyl diphosphate => Geranyl diphosphate + Diphosphate  (cytosol)
   Genes: WP_015098404.1 or WP_015099089.1 or WP_015103444.1

14. Geranyltranstransferase (GRTT), EC 2.5.1.10
   Geranyl diphosphate + Isopentenyl diphosphate => Farnesyl diphosphate + Diphosphate  (cytosol)
   Genes: WP_015098234.1 or WP_015098404.1 or WP_015099086.1 or WP_015099089.1

15. Octaprenyl pyrophosphate synthase (OCTDPS), EC 2.5.1.90
   Farnesyl diphosphate + 5 Isopentenyl diphosphate => All-trans-Octaprenyl diphosphate + 5 Diphosphate  (cytosol)
   Genes: WP_015098404.1

16. 1,4-dihydroxy-2-naphthoate octaprenyltransferase (DHNAOT)
   1,4-Dihydroxy-2-naphthoate + All-trans-Octaprenyl diphosphate => 2-Demethylmenaquinone 8 + CO2 + H+ + Diphosphate  (cytosol)
   Genes: WP_015105380.1

17. S-adenosylmethione:2-demethylmenaquinone methyltransferase (AMMQT8_2)
   2-Demethylmenaquinone 8 + S-Adenosyl-L-methionine => S-Adenosyl-L-homocysteine + H+ + Menaquinone 8  (cytosol)
   Genes: WP_015102466.1 or WP_015103298.1

18. L-aspartate oxidase (ASPO4)
   L-Aspartate + Menaquinone 8 => H+ + Iminoaspartate + Menaquinol 8  (cytosol)
   Genes: WP_041315882.1

19. Quinolinate synthase (QULNS), EC 2.5.1.72
   Dihydroxyacetone phosphate + Iminoaspartate => 2 H2O + Phosphate + Quinolinate  (cytosol)
   Genes: WP_015104218.1

20. Nicotinate-nucleotide diphosphorylase (carboxylating) (NNDPR), EC 2.4.2.19
   2 H+ + 5-Phospho-alpha-D-ribose 1-diphosphate + Quinolinate => CO2 + Nicotinate D-ribonucleotide + Diphosphate  (cytosol)
   Genes: WP_015104216.1

21. Isopentenyl-diphosphate D-isomerase (IPDDI), EC 5.3.3.2
   Isopentenyl diphosphate <=> Dimethylallyl diphosphate  (cytosol)
   Genes: WP_015100596.1 or WP_015103741.1

22. 1-hydroxy-2-methyl-2-(E)-butenyl 4-diphosphate reductase (ipdp) (IPDPS), EC 1.17.1.2
   H+ + 1-hydroxy-2-methyl-2-(E)-butenyl 4-diphosphate + NADH => H2O + Isopentenyl diphosphate + NAD+  (cytosol)
   Genes: WP_015098257.1 or WP_015103445.1 or WP_015104037.1

23. Pyridoxine 5'-phosphate synthase (PDX5PS)
   1-deoxy-D-xylulose 5-phosphate + NAD+ + O-Phospho-4-hydroxy-L-threonine => CO2 + H+ + 2 H2O + NADH + Pyridoxine 5'-phosphate + Phosphate  (cytosol)

24. Pyridoxine 5'-phosphate oxidase (PDX5POi), EC 1.4.3.5
   O2 + Pyridoxine 5'-phosphate => Hydrogen peroxide + Pyridoxal 5'-phosphate  (cytosol)
   Genes: WP_015098000.1

25. D-alanine transaminase (ALATA_D2)
   D-Alanine + Pyridoxal 5'-phosphate => Pyridoxamine 5'-phosphate + Pyruvate  (cytosol)
   Genes: WP_015101642.1

26. Hypothetical enyme (HYPOE), EC 3.1.3.74
   H2O + Pyridoxamine 5'-phosphate => Phosphate + Pyridoxamine  (cytosol)
   Genes: WP_015097960.1

27. Pyridoxamine 5'-phosphate oxidase (PYAM5PO), EC 1.4.3.5
   H2O + O2 + Pyridoxamine 5'-phosphate => Hydrogen peroxide + Ammonium + Pyridoxal 5'-phosphate  (cytosol)
   Genes: WP_015098000.1

28. Alanine transaminase (ALATA_L2)
   L-Alanine + Pyridoxal 5'-phosphate => Pyridoxamine 5'-phosphate + Pyruvate  (cytosol)
   Genes: WP_015101642.1

29. Pyridoxal 5-phosphate phosphatase (PYDXPP), EC 3.1.3.74
   H2O + Pyridoxal 5'-phosphate => Phosphate + Pyridoxal  (cytosol)
   Genes: WP_015097602.1 or WP_015097960.1 or WP_041315723.1

30. Pyridoxal kinase (PYDXK), EC 2.7.1.35
   ATP + Pyridoxal => ADP + H+ + Pyridoxal 5'-phosphate  (cytosol)

31. Pyridoxine 5-phosphate phosphatase (PDXPP), EC 3.1.3.74
   H2O + Pyridoxine 5'-phosphate => Phosphate + Pyridoxine  (cytosol)
   Genes: WP_015097960.1

32. Thiazole phosphate synthesis (THZPSN)
   ATP + L-Cysteine + 1-deoxy-D-xylulose 5-phosphate + L-Tyrosine => 4-Methyl-5-(2-phosphoethyl)-thiazole + L-Alanine + AMP + CO2 + H+ + H2O + Diphosphate + 4-Hydroxy-benzyl alcohol  (cytosol)
   Genes: WP_015097900.1 or WP_041315904.1

33. Thiamine-phosphate diphosphorylase (TMPPP), EC 2.5.1.3
   2-Methyl-4-amino-5-hydroxymethylpyrimidine diphosphate + 4-Methyl-5-(2-phosphoethyl)-thiazole + H+ => Diphosphate + Thiamin monophosphate  (cytosol)
   Genes: WP_015097897.1

34. Thiamine-phosphate kinase (TMPK), EC 2.7.4.16
   ATP + Thiamin monophosphate => ADP + Thiamine diphosphate  (cytosol)
   Genes: WP_015104518.1

35. 2-oxoglutarate decarboxylase (OXGDC2), EC 4.1.1.71
   2-Oxoglutarate + H+ + Thiamine diphosphate => CO2 + Succinate semialdehyde-thiamin diphosphate anion  (cytosol)
   Genes: WP_015105376.1

36. 2-succinyl-6-hydroxy-2,4-cyclohexadiene 1-carboxylate synthase (SHCHCS2)
   Isochorismate + Succinate semialdehyde-thiamin diphosphate anion => 2-Succinyl-6-hydroxy-2,4-cyclohexadiene-1-carboxylate + Pyruvate + Thiamine diphosphate  (cytosol)
   Genes: WP_015105376.1

37. O-succinylbenzoate-CoA synthase (SUCBZS), EC 4.2.1.113
   2-Succinyl-6-hydroxy-2,4-cyclohexadiene-1-carboxylate => H2O + O-Succinylbenzoate  (cytosol)
   Genes: WP_015097937.1 or WP_015100217.1

38. O-succinylbenzoate-CoA ligase (SUCBZL), EC 6.2.1.26
   ATP + CoA + O-Succinylbenzoate => AMP + Diphosphate + O-Succinylbenzoyl-CoA  (cytosol)
   Genes: WP_015100518.1 or WP_084672850.1

39. Naphthoate synthase (NPHS), EC 4.1.3.36
   O-Succinylbenzoyl-CoA => CoA + 1,4-Dihydroxy-2-naphthoate  (cytosol)
   Genes: WP_041315590.1

40. Acidphosphatase (THMDP), EC 3.1.3.2
   2 H2O + Thiamine diphosphate => H+ + 2 Phosphate + Thiamin  (cytosol)
   Genes: WP_015099115.1

41. Thiamine kinase (TMK), EC 2.7.1.89
   ATP + Thiamin => ADP + H+ + Thiamin monophosphate  (cytosol)
   Genes: WP_015104927.1

42. Gamma-glutamylcysteine synthetase (GLUCYS), EC 6.3.2.2
   ATP + L-Cysteine + L-Glutamate => ADP + Gamma-L-Glutamyl-L-cysteine + H+ + Phosphate  (cytosol)
   Genes: WP_015100502.1

43. Glutathione synthetase (GTHS), EC 6.3.2.3
   ATP + Gamma-L-Glutamyl-L-cysteine + Glycine => ADP + Reduced glutathione + H+ + Phosphate  (cytosol)

44. Glutathione oxidoreductase (GTHOr), EC 1.8.1.7
   Oxidized glutathione + H+ + NADPH <=> 2 Reduced glutathione + NADP+  (cytosol)
   Genes: WP_041319012.1

45. Glutamyl-tRNA synthetase (GLUTRS), EC 6.1.1.24
   ATP + L-Glutamate + TRNA (Glu) => AMP + L-Glutamyl-tRNA(Glu) + Diphosphate  (cytosol)

46. Glutamyl-tRNA reductase (GLUTRR), EC 1.2.1.70
   L-Glutamyl-tRNA(Glu) + H+ + NADPH => L-Glutamate 1-semialdehyde + NADP+ + TRNA (Glu)  (cytosol)
   Genes: WP_015105409.1

47. Glutamate-1-semialdehyde aminotransferase (G1SAT), EC 5.4.3.8
   L-Glutamate 1-semialdehyde <=> 5-Amino-4-oxopentanoate  (cytosol)
   Genes: WP_015098522.1 or WP_015105397.1

48. Porphobilinogen synthase (PPBNGS), EC 4.2.1.24
   2 5-Amino-4-oxopentanoate => H+ + 2 H2O + Porphobilinogen  (cytosol)
   Genes: WP_015105406.1

49. Hydroxymethylbilane synthase (HMBS), EC 4.3.1.8
   H2O + 4 Porphobilinogen => Hydroxymethylbilane + 4 Ammonium  (cytosol)
   Genes: WP_015105408.1

50. Uroporphyrinogen-III synthase (UPP3S), EC 4.2.1.75
   Hydroxymethylbilane => H2O + Uroporphyrinogen III  (cytosol)
   Genes: WP_041315603.1

51. Uroporphyrinogen methyltransferase (UPP3MT), EC 2.1.1.107
   2 S-Adenosyl-L-methionine + Uroporphyrinogen III => 2 S-Adenosyl-L-homocysteine + Dihydrosirohydrochlorin + H+  (cytosol)
   Genes: WP_041315048.1

52. Sirohydrochlorin dehydrogenase (NAD) (SHCHD2), EC 1.3.1.76
   Dihydrosirohydrochlorin + NAD+ => H+ + NADH + Sirohydrochlorin  (cytosol)
   Genes: WP_041315048.1

53. Sirohydrochlorin ferrochelatase (SHCHF), EC 4.99.1.4
   Fe2+ + Sirohydrochlorin => 3 H+ + Siroheme  (cytosol)
   Genes: WP_041315048.1

54. SHCHD3
   Dihydrosirohydrochlorin + NAD+ => H+ + NADH + Sirohydrochlorin 2  (cytosol)
   Genes: WP_041315048.1

55. Uroporphyrinogen decarboxylase (uroporphyrinogen III) (UPPDC1), EC 4.1.1.37
   4 H+ + Uroporphyrinogen III => 4 CO2 + Coproporphyrinogen III  (cytosol)
   Genes: WP_015099295.1

56. Coproporphyrinogen oxidase (O2 required) (CPPPGO), EC 1.3.3.3
   Coproporphyrinogen III + 2 H+ + O2 => 2 CO2 + 2 H2O + Protoporphyrinogen IX  (cytosol)
   Genes: WP_015098921.1

57. Protoporphyrinogen oxidase (aerobic) (PPPGO), EC 1.3.3.4
   1.5 O2 + Protoporphyrinogen IX => 3 H2O + Protoporphyrin  (cytosol)
   Genes: WP_015099296.1 or WP_015104702.1

58. Ferrochelatase (FCLT), EC 4.99.1.1
   Fe2+ + Protoporphyrin => 2 H+ + Protoheme  (cytosol)
   Genes: WP_015100539.1

59. O-Phospho-4-hydroxy-L-threonine:2-oxoglutarate aminotransferase (OHPBAT), EC 2.6.1.52
   L-Glutamate + 2-Oxo-3-hydroxy-4-phosphobutanoate <=> 2-Oxoglutarate + O-Phospho-4-hydroxy-L-threonine  (cytosol)
   Genes: WP_015097994.1

60. 4-Hydroxy-L-threonine synthase (4HTHRS), EC 4.2.3.1
   H2O + O-Phospho-4-hydroxy-L-threonine => 4-Hydroxy-L-threonine + Phosphate  (cytosol)
   Genes: WP_015104711.1

61. 4-Hydroxy-L-threonine kinase (4HTHRK), EC 2.7.1
   4-Hydroxy-L-threonine + ATP => ADP + H+ + O-Phospho-4-hydroxy-L-threonine  (cytosol)

62. S-adenosylmethione:2-demthylmenaquinole methyltransferase (menaquinone 8) (AMMQLT8), EC 2.1.1.163
   2-Demethylmenaquinol 8 + S-Adenosyl-L-methionine => S-Adenosyl-L-homocysteine + H+ + Menaquinol 8  (cytosol)
   Genes: WP_015099653.1 or WP_015102466.1 or WP_015103534.1

63. Aspartate 1-decarboxylase (ASP1DC), EC 4.1.1.15
   L-Aspartate + H+ => Beta-Alanine + CO2  (cytosol)
   Genes: WP_015097810.1 or WP_015098519.1 or WP_015099770.1 or WP_015103258.1

64. Pantothenate synthase (PANTS), EC 6.3.2.1
   Beta-Alanine + ATP + (R)-Pantoate => AMP + H+ + (R)-Pantothenate + Diphosphate  (cytosol)
   Genes: WP_015097809.1

65. Pantothenate kinase (PNTK), EC 2.7.1.33
   ATP + (R)-Pantothenate => D-4'-Phosphopantothenate + ADP + H+  (cytosol)
   Genes: WP_015097811.1

66. Phosphopantothenate-cysteine ligase (PPNCL2), EC 6.3.2.5
   D-4'-Phosphopantothenate + CTP + L-Cysteine => N-((R)-4-Phosphopantothenoyl)-L-cysteine + CMP + H+ + Diphosphate  (cytosol)
   Genes: WP_015103656.1 or WP_015103665.1

67. Phosphopantothenoylcysteine decarboxylase (PPCDC), EC 4.1.1.36
   N-((R)-4-Phosphopantothenoyl)-L-cysteine + H+ => CO2 + Pantetheine 4'-phosphate  (cytosol)
   Genes: WP_015103656.1 or WP_015103665.1

68. Pantetheine-phosphate adenylyltransferase (PTPATi), EC 2.7.7.3
   ATP + H+ + Pantetheine 4'-phosphate => Dephospho-CoA + Diphosphate  (cytosol)
   Genes: WP_015104504.1

69. Dephospho-CoA kinase (DPCOAK), EC 2.7.1.24
   ATP + Dephospho-CoA => ADP + CoA + H+  (cytosol)
   Genes: WP_041318844.1

70. L-aspartate oxidase (ASPO3)
   L-Aspartate + Ubiquinone-8 => H+ + Iminoaspartate + Ubiquinol-8  (cytosol)
   Genes: WP_041315882.1

71. L-aspartate oxidase (ASPO5), EC 1.5.99
   L-Aspartate + Fumarate => H+ + Iminoaspartate + Succinate  (cytosol)
   Genes: WP_015104217.1 or WP_041315882.1

72. L-aspartate oxidase (ASPO6), EC 1.4.3.16
   L-Aspartate + O2 => H+ + Hydrogen peroxide + Iminoaspartate  (cytosol)
   Genes: WP_041315882.1

73. Biotin synthase (ala-L producing) (BTS2)
   L-Cysteine + Dethiobiotin => L-Alanine + Biotin + 2 H+  (cytosol)
   Genes: WP_085983620.1

74. Biotin synthase (BTS3r), EC 2.8.1.6
   Dethiobiotin + 2 Sulfur <=> Biotin + Hydrogen sulfide  (cytosol)
   Genes: WP_085983620.1

75. Cobinamide adenyltransferase (CBIAT), EC 2.5.1.17
   ATP + Cobinamide + H+ <=> Adenosyl cobinamide + Inorganic triphosphate  (cytosol)
   Genes: WP_015104367.1

76. Cob(I)alamin adenosyltransferase (CBLAT), EC 2.5.1.17
   ATP + Cob(I)alamin + H+ <=> Adenosylcobalamin + Inorganic triphosphate  (cytosol)
   Genes: WP_015104367.1

77. Cobinamide adenyltransferase (CBIAT_DELETE)
   ATP + Cobinamide + H2O => Adenosyl cobinamide + Phosphate + Diphosphate  (cytosol)

78. Cob(I)alamin adenosyltransferase (CBLAT_DELETE), EC 2.5.1.17
   ATP + Cob(I)alamin + H2O => Adenosylcobalamin + Phosphate + Diphosphate  (cytosol)

79. 3,4-Dihydroxy-2-butanone-4-phosphate synthase (DB4PS), EC 4.1.99.12
   D-Ribulose 5-phosphate => 3,4-dihydroxy-2-butanone 4-phosphate + Formate + H+  (cytosol)

80. Riboflavin synthase (RBFSa), EC 2.5.1.78
   4-(1-D-Ribitylamino)-5-aminouracil + 3,4-dihydroxy-2-butanone 4-phosphate => 6,7-Dimethyl-8-(1-D-ribityl)lumazine + 2 H2O + Phosphate  (cytosol)
   Genes: WP_015103649.1 and WP_041314588.1

81. Riboflavin synthase (RBFSb), EC 2.5.1.9
   2 6,7-Dimethyl-8-(1-D-ribityl)lumazine => 4-(1-D-Ribitylamino)-5-aminouracil + Riboflavin  (cytosol)
   Genes: WP_015103649.1 and WP_041314588.1

82. Riboflavin kinase (RBFK), EC 2.7.1.26
   ATP + Riboflavin => ADP + FMN + H+  (cytosol)
   Genes: WP_015100570.1 or WP_051075834.1

83. FMN adenylyltransferase (FMNAT), EC 2.7.7.2
   ATP + FMN + H+ => FAD + Diphosphate  (cytosol)
   Genes: WP_051075834.1

84. FMN reductase (FMNRx), EC 1.5.1.42
   FMN + H+ + NADH => Reduced FMN + NAD+  (cytosol)
   Genes: WP_015098409.1 or WP_015100722.1 or WP_015103984.1 or WP_015105659.1 or WP_041312033.1

85. FMN reductase (FMNRx2), EC 1.5.1.39
   FMN + H+ + NADPH => Reduced FMN + NADP+  (cytosol)
   Genes: WP_015098409.1 or WP_015100722.1 or WP_015105659.1 or WP_041312033.1

86. Erythrose 4-phosphate dehydrogenase (E4PD), EC 1.2.1.72
   D-Erythrose 4-phosphate + H2O + NAD+ <=> 4-Phospho-D-erythronate + 2 H+ + NADH  (cytosol)

87. Erythronate 4-phosphate (4per) dehydrogenase (PERD), EC 1.1.1.290
   4-Phospho-D-erythronate + NAD+ <=> H+ + NADH + 2-Oxo-3-hydroxy-4-phosphobutanoate  (cytosol)

88. FAD reductase (FADRx), EC 1.5.1.45
   FAD + H+ + NADH => FADH2 + NAD+  (cytosol)
   Genes: WP_015105659.1

89. Fe(III) reduction (FE3Ri)
   FADH2 + 2 Fe3+ => FAD + 2 Fe2+ + 2 H+  (cytosol)
   Genes: WP_015105659.1

90. ISC [2Fe-2S] Synthesis II (I2FE2SS2)
   FADH2 + 2 Fe2+ + 2 IscS with bound sulfur + IscU with bound [2Fe-2S] cluster => FAD + 6 H+ + 2 IscS sulfur acceptor protein + IscU with two bound [2Fe-2S] clusters  (cytosol)
   Genes: WP_015103588.1 and WP_015104592.1

91. ISC Cysteine desulfuration (ICYSDS)
   L-Cysteine + IscS sulfur acceptor protein => L-Alanine + IscS with bound sulfur  (cytosol)
   Genes: WP_015101928.1 or WP_015104592.1

92. ISC [2Fe-2S] regeneration (I2FE2SR)
   [2Fe-1S] desulfurated iron-sulfur cluster + IscS with bound sulfur + IscU scaffold protein => 4 H+ + IscS sulfur acceptor protein + IscU with bound [2Fe-2S] cluster  (cytosol)
   Genes: (WP_015101928.1 and WP_015103588.1) or (WP_015103588.1 and WP_015104592.1)

93. ISC [2Fe-2S] Transfer (I2FE2ST)
   4 H+ + IscU with bound [2Fe-2S] cluster => [2Fe-2S] iron-sulfur cluster + IscU scaffold protein  (cytosol)
   Genes: (WP_015103588.1 and WP_015104592.1) or (WP_015103588.1 and WP_041312252.1)

94. Biotin synthase (BTS5)
   [2Fe-2S] iron-sulfur cluster + S-Adenosyl-L-methionine + Dethiobiotin => [2Fe-1S] desulfurated iron-sulfur cluster + Biotin + 5'-Deoxyadenosine + H+ + L-Methionine  (cytosol)

95. 5'-deoxyadenosine nuclosidase (5DOAN)
   5'-Deoxyadenosine + H2O => 5'-deoxyribose + Adenine  (cytosol)
   Genes: WP_041312494.1

96. ISC [4Fe-4S] Reduction (I4FE4SR)
   FADH2 + 2 H+ + IscU with two bound [2Fe-2S] clusters => FAD + IscU with bound [4Fe-4S] cluster  (cytosol)
   Genes: WP_015103588.1 or (WP_015103588.1 and WP_015104592.1)

97. ISC [4Fe-4S] Transfer (I4FE4ST)
   4 H+ + IscU with bound [4Fe-4S] cluster => [4Fe-4S] iron-sulfur cluster + IscU scaffold protein  (cytosol)
   Genes: (WP_015103588.1 and WP_015104592.1) or (WP_015103588.1 and WP_041312252.1)

98. Lipoate synthase (LIPOS)
   [4Fe-4S] iron-sulfur cluster + 2 S-Adenosyl-L-methionine + H+ + NAD+ + Octanoate (protein bound) => [2Fe-2S] iron-sulfur cluster + 2 5'-Deoxyadenosine + 2 Fe2+ + Lipoate (protein bound) + 2 L-Methionine + NADH  (cytosol)
   Genes: WP_015099024.1

99. GDP diphosphokinase (GDPDPK), EC 2.7.6.5
   ATP + GDP => AMP + H+ + Guanosine 3',5'-bis(diphosphate)  (cytosol)
   Genes: WP_041316241.1

100. Guanosine-3',5'-bis(diphosphate) 3'-diphosphatase (PPGPPDP), EC 3.1.7.2
   H2O + Guanosine 3',5'-bis(diphosphate) => GDP + Diphosphate  (cytosol)
   Genes: WP_015098166.1 or WP_041316241.1

101. Glutathione hydralase (periplasmic) (GTHRDHpp), EC 3.4.19, 3.4.19.13
   Reduced glutathione + H2O => Cys-Gly + L-Glutamate  (periplasm)
   Genes: WP_015102596.1

102. GTP cyclohydrolase I (GTPCI), EC 3.5.4.16
   GTP + H2O => 2-Amino-4-hydroxy-6-(erythro-1,2,3-trihydroxypropyl)dihydropteridine triphosphate + Formate + H+  (cytosol)
   Genes: WP_015097796.1

103. Dihydroneopterin triphosphate pyrophosphatase (DNTPPA), EC 3.6.1.67
   2-Amino-4-hydroxy-6-(erythro-1,2,3-trihydroxypropyl)dihydropteridine triphosphate + H2O => Dihydroneopterin monophosphate + H+ + Diphosphate  (cytosol)
   Genes: WP_015100192.1 or WP_015100860.1 or WP_015101945.1 or WP_084672565.1 or WP_084672950.1

104. Dihydroneopterin monophosphate dephosphorylase (DNMPPA), EC 3.6.1.-
   Dihydroneopterin monophosphate + H2O => Dihydroneopterin + Phosphate  (cytosol)
   Genes: WP_015099076.1 or WP_015100192.1 or WP_015101945.1

105. Dihydroneopterin aldolase reversible (DHNPA2r), EC 4.1.2.25
   Dihydroneopterin <=> 6-hydroxymethyl dihydropterin + Glycolaldehyde  (cytosol)
   Genes: WP_015097798.1

106. 6-hydroxymethyl-dihydropterin pyrophosphokinase (HPPK2), EC 2.7.6.3
   6-hydroxymethyl dihydropterin + ATP => 6-hydroxymethyl-dihydropterin pyrophosphate + AMP + H+  (cytosol)

107. GTP cyclohydrolase II (25drapp) (GTPCII2), EC 3.5.4.25
   GTP + 3 H2O => 2,5-Diamino-6-(ribosylamino)-4-(3H)-pyrimidinone 5'-phosphate + Formate + 2 H+ + Diphosphate  (cytosol)

108. Diaminohydroxyphosphoribosylaminopryrimidine deaminase (25drapp) (DHPPDA2), EC 3.5.4.26
   2,5-Diamino-6-(ribosylamino)-4-(3H)-pyrimidinone 5'-phosphate + H+ + H2O => 5-Amino-6-(5'-phosphoribosylamino)uracil + Ammonium  (cytosol)
   Genes: WP_051076065.1 or WP_084672881.1

109. 5-amino-6-(5-phosphoribosylamino)uracil reductase (APRAUR), EC 1.1.1.193
   5-Amino-6-(5'-phosphoribosylamino)uracil + H+ + NADPH => 5-Amino-6-(5'-phosphoribitylamino)uracil + NADP+  (cytosol)
   Genes: WP_015099335.1 or WP_084672881.1

110. Pyrimidine phosphatase (PMDPHT), EC 3.1.3.-
   5-Amino-6-(5'-phosphoribitylamino)uracil + H2O => 4-(1-D-Ribitylamino)-5-aminouracil + Phosphate  (cytosol)

111. GTP diphosphokinase (GTPDPK), EC 2.7.6.5
   ATP + GTP => AMP + Guanosine 3'-diphosphate 5'-triphosphate + H+  (cytosol)
   Genes: WP_015099896.1 or WP_041312901.1 or WP_041316241.1

112. Guanosine 3'-diphosphate 5'-triphosphate 3'-diphosphatase (GDPTPDP), EC 3.1.7.2
   Guanosine 3'-diphosphate 5'-triphosphate + H2O => GTP + Diphosphate  (cytosol)
   Genes: WP_015098166.1 or WP_041316241.1

113. Guanosine-5'-triphosphate,3'-diphosphate diphosphatase (GTPDPDP), EC 3.6.1.40
   Guanosine 3'-diphosphate 5'-triphosphate + H2O => H+ + Phosphate + Guanosine 3',5'-bis(diphosphate)  (cytosol)
   Genes: WP_015098183.1

114. Hydroxymethylpyrimidine kinase (ATP) (HMPK1), EC 2.7.1.49
   4-Amino-5-hydroxymethyl-2-methylpyrimidine + ATP => 4-Amino-2-methyl-5-phosphomethylpyrimidine + ADP + H+  (cytosol)
   Genes: WP_015097905.1

115. Phosphomethylpyrimidine kinase (PMPK), EC 2.7.4.7
   4-Amino-2-methyl-5-phosphomethylpyrimidine + ATP => 2-Methyl-4-amino-5-hydroxymethylpyrimidine diphosphate + ADP  (cytosol)
   Genes: WP_015097905.1

116. 2-Methyl-4-amino-5-hydroxymethylpyrimidine diphosphatase (2MAHMP)
   2-Methyl-4-amino-5-hydroxymethylpyrimidine diphosphate + H2O => 4-Amino-2-methyl-5-phosphomethylpyrimidine + H+ + Phosphate  (cytosol)
   Genes: WP_041315723.1

117. Isochorismate synthase (ICHORS), EC 5.4.4.2
   Chorismate <=> Isochorismate  (cytosol)
   Genes: WP_015100124.1 or WP_015105372.1

118. Isochorismatase (ICHORT), EC 3.3.2.1
   H2O + Isochorismate => 2,3-Dihydro-2,3-dihydroxybenzoate + Pyruvate  (cytosol)
   Genes: WP_015100126.1 or WP_015102942.1

119. 2,3-dihydro-2,3-dihydroxybenzoate dehydrogenase (DHBD), EC 1.3.1.28
   2,3-Dihydro-2,3-dihydroxybenzoate + NAD+ <=> 2,3-Dihydroxybenzoate + H+ + NADH  (cytosol)
   Genes: WP_015100123.1

120. 2,3-dihydroxybenzoate adenylate synthase (DHBS), EC 2.7.7.58
   2,3-Dihydroxybenzoate + ATP + H+ => (2,3-Dihydroxybenzoyl)adenylate + Diphosphate  (cytosol)
   Genes: WP_015100125.1

121. Enterochelin synthase (ENTCS)
   3 (2,3-Dihydroxybenzoyl)adenylate + 3 L-seryl-AMP => 6 AMP + Enterochelin + 9 H+  (cytosol)
   Genes: WP_015103731.1 or WP_015104906.1

122. Enterochelin synthase (ENTCS_1)
   3 (2,3-Dihydroxybenzoyl)adenylate + 3 L-seryl-AMP => 6 AMP + Enterochelin + 6 H+  (cytosol)
   Genes: WP_015103731.1

123. Lipoyl(octanoyl) transferase (LIPOCT)
   H+ + Octanoyl-ACP (n-C8:0ACP) => Acyl carrier protein + Octanoate (protein bound)  (cytosol)
   Genes: WP_015099031.1

124. 3-methyl-2-oxobutanoate hydroxymethyltransferase (MOHMT), EC 2.1.2.11
   3-Methyl-2-oxobutanoate + H2O + 5,10-Methylenetetrahydrofolate => 2-Dehydropantoate + 5,6,7,8-Tetrahydrofolate  (cytosol)
   Genes: WP_015098425.1

125. 2-dehydropantoate 2-reductase (DPR), EC 1.1.1.169
   2-Dehydropantoate + H+ + NADPH => NADP+ + (R)-Pantoate  (cytosol)
   Genes: WP_015102593.1

126. NAD diphosphatase (NADDP), EC 3.6.1.9
   H2O + NAD+ => AMP + 2 H+ + NMN  (cytosol)
   Genes: WP_015098391.1 or WP_015101872.1

127. Nicotinamide-nucleotide adenylyltransferase (NMNAT), EC 2.7.7.18
   ATP + H+ + NMN => NAD+ + Diphosphate  (cytosol)
   Genes: WP_015099909.1

128. NAD kinase (NADK), EC 2.7.1.23
   ATP + NAD+ => ADP + H+ + NADP+  (cytosol)
   Genes: WP_084672815.1

129. NAD nucleosidase (NADN), EC 3.5.1.-
   H2O + NAD+ => ADPribose + H+ + Nicotinamide  (cytosol)

130. Nicotinamidase (NNAM), EC 3.5.1.19
   H2O + Nicotinamide => Nicotinate + Ammonium  (cytosol)
   Genes: WP_015098598.1 or WP_015101181.1 or WP_015104682.1

131. NAD synthase (nh3) (NADS1), EC 6.3.1.5
   ATP + Deamino-NAD+ + Ammonium => AMP + H+ + NAD+ + Diphosphate  (cytosol)
   Genes: WP_015098421.1

132. Nmn hydrolysis (NMNR), EC 3.1.3.5
   H2O + NMN => Phosphate + N Ribosylnicotinamide C11H15N2O5  (extracellular space)
   Genes: WP_015099518.1

133. Ribosylnicotinamide kinase (RNMK), EC 2.7.1.22
   ATP + N Ribosylnicotinamide C11H15N2O5 => ADP + H+ + NMN  (cytosol)
   Genes: WP_015099909.1 or WP_084672592.1

134. (L-seryl)adenylate synthase (SERASr)
   ATP + H+ + L-Serine <=> Diphosphate + L-seryl-AMP  (cytosol)
   Genes: WP_084672918.1